Lanosterol biosynthesis in Nyctibius grandis

Class: Terpene metabolism. Proteins placed by automatic annotation (unreviewed entries).

Sub-pathway: lanosterol from farnesyl diphosphate
Step 1 of 3: squalene synthase (EC 2.5.1.21). Genes: Fdft1 (NYCGRA_R09245, A0A7L2GX70)
  2 (2E,6E)-farnesyl diphosphate + NADPH + H(+) = squalene + 2 diphosphate + NADP(+) [RHEA:32295]
  2 (2E,6E)-farnesyl diphosphate + NADH + H(+) = squalene + 2 diphosphate + NAD(+) [RHEA:32299]
  presqualene diphosphate + NADPH + H(+) = squalene + diphosphate + NADP(+) [RHEA:22232]
  presqualene diphosphate + NADH + H(+) = squalene + diphosphate + NAD(+) [RHEA:22228]
  2 (2E,6E)-farnesyl diphosphate = presqualene diphosphate + diphosphate [RHEA:22672]
Step 2 of 3: squalene monooxygenase (EC 1.14.14.17). Genes: Sqle (NYCGRA_R11032, A0A7L2G5Y2)
  squalene + reduced [NADPH--hemoprotein reductase] + O2 = (S)-2,3-epoxysqualene + oxidized [NADPH--hemoprotein reductase] + H2O + H(+) [RHEA:25282]
